Sulfur metabolism in Penicillium chrysogenum
Subsystem of Penicillium chrysogenum genome-scale model (ModelSEED/ModelSEEDDatabase), a genome-scale metabolic model of Penicillium chrysogenum. It holds 10 reactions.

reaction | equation | compartment | EC | gene rule | PMID
r1154: sulfur dioxygenase | H2O + O2 + sulfur <=> sulfite | cytosol | 1.13.11.18 | - | -
r1149: hydrogen-sulfide:NADP+ oxidoreductase | 3 NADPH + sulfite => 3 H2O + H2S + 3 NADP(+) | cytosol | 1.8.1.2 | - | -
r1156: sulfite:oxygen oxidoreductase | H2O + O2 + sulfite => H2O2 + sulfate | cytosol | 1.8.3.1 | - | -
r1151: ATP:sulfate adenylyltransferase | ATP + sulfate => 5'-adenylyl sulfate + diphosphate | cytosol | 2.7.7.4 | - | -
r1147: ATP:adenylylsulfate 3'-phosphotransferase | 5'-adenylyl sulfate + ATP => 3'-phospho-5'-adenylyl sulfate + ADP | cytosol | 2.7.1.25 | - | -
r1148: adenosine 3',5'-bisphosphate,sulfite:oxidized-thioredoxin oxidoreductase (3'-phosphoadenosine-5'-phosphosulfate -forming) | 3'-phospho-5'-adenylyl sulfate + thioredoxin dithiol => adenosine 3',5'-bisphosphate + sulfite + thioredoxin disulfide | cytosol | 1.8.4.8 | - | -
r1150: adenosine 3',5'-bisphosphate 3'-phosphohydrolase | adenosine 3',5'-bisphosphate + H2O => AMP + phosphate | cytosol | 3.1.3.7 | - | -
r1153: 3'-phosphoadenylyl-sulfate:choline sulfotransferase | 3'-phospho-5'-adenylyl sulfate + choline <=> adenosine 3',5'-bisphosphate + choline sulfate | cytosol | 2.8.2.6 | - | -
r1152: choline sulfate sulfohydrolase | choline sulfate + H2O => choline + sulfate | cytosol | 3.1.6.6 | - | -
r1155: ADP:sulfate adenylyltransferase | 5'-adenylyl sulfate + phosphate <=> ADP + sulfate | cytosol | 2.7.7.5 | - | -